XMP biosynthesis via de novo pathway in Sulfuricaulis limicola

Class: Purine metabolism. Proteins placed by automatic annotation (unreviewed entries).

Sub-pathway: XMP from IMP
Step 1 of 1: IMP dehydrogenase (EC 1.1.1.205). Genes: guaB (SCL_1666, A0A1B4XGS3)
  IMP + NAD(+) + H2O = XMP + NADH + H(+) [RHEA:11708]
